# Lipopolysaccharide biosynthesis - Prochlorococcus sp. MIT 0604
KEGG pathway prc00540
Organism: Prochlorococcus sp. MIT 0604 (Prokaryotes > Bacteria > Cyanobacteriota > Prochlorococcus)
The steps and any description are KEGG's general ones. This genome's genes are matched to them by orthology.
Class: Metabolism > Glycan biosynthesis and metabolism

Reactions:
* UDP-N-acetyl-alpha-D-glucosamine => UDP-3-O-(3-hydroxytetradecanoyl)-N-acetylglucosamine. (3R)-3-Hydroxytetradecanoyl-[acyl-carrier protein] + UDP-N-acetyl-alpha-D-glucosamine <=> Acyl-carrier protein + UDP-3-O-(3-hydroxytetradecanoyl)-N-acetylglucosamine (R04567, EC 2.3.1.129). Catalysed by UDP-N-acetylglucosamine acyltransferase: EW14_1638.
* UDP-3-O-(3-hydroxytetradecanoyl)-N-acetylglucosamine => UDP-3-O-(3-hydroxytetradecanoyl)-D-glucosamine. UDP-3-O-(3-hydroxytetradecanoyl)-N-acetylglucosamine + H2O <=> UDP-3-O-(3-hydroxytetradecanoyl)-D-glucosamine + Acetate (R04587, EC 3.5.1.108). Catalysed by UDP-3-O-[3-hydroxymyristoyl] N-acetylglucosamine deacetylase: EW14_1640.
* UDP-3-O-(3-hydroxytetradecanoyl)-D-glucosamine => UDP-2,3-bis(3-hydroxytetradecanoyl)glucosamine. UDP-3-O-(3-hydroxytetradecanoyl)-D-glucosamine + (3R)-3-Hydroxytetradecanoyl-[acyl-carrier protein] <=> UDP-2,3-bis(3-hydroxytetradecanoyl)glucosamine + Acyl-carrier protein (R04550, EC 2.3.1.191). Catalysed by UDP-3-O-[3-hydroxymyristoyl] glucosamine N-acyltransferase: EW14_0879.
* UDP-2,3-bis(3-hydroxytetradecanoyl)glucosamine + Lipid X => Lipid A disaccharide. UDP-2,3-bis(3-hydroxytetradecanoyl)glucosamine + Lipid X <=> UDP + Lipid A disaccharide (R04606, EC 2.4.1.182). Catalysed by lipid-A-disaccharide synthase: EW14_1637.
